Cyanoamino acid metabolism - Capnocytophaga sp. H4358
KEGG pathway caph00460
Organism: Capnocytophaga sp. H4358 (Prokaryotes > Bacteria > Bacteroidota > Capnocytophaga)
Projected from a reference pathway through KEGG orthologs, so not all of it need apply to this organism.
Class: Metabolism > Metabolism of other amino acids

Reactions
* L-Aspartate => L-Asparagine. ATP + L-Aspartate + Ammonia <=> AMP + Diphosphate + L-Asparagine (R00483, EC 6.3.1.1). Catalysed by aspartate--ammonia ligase: CGC49_09650.
* L-Asparagine => L-Aspartate. L-Asparagine + H2O <=> L-Aspartate + Ammonia (R00485, EC 3.5.1.1). Catalysed by L-asparaginase: CGC49_10070, CGC49_10910.
* 3-Cyano-L-alanine => gamma-Glutamyl-beta-cyanoalanine. 3-Cyano-L-alanine + L-Glutamate <=> gamma-Glutamyl-beta-cyanoalanine + H2O (R03970, EC 2.3.2.2). Catalysed by gamma-glutamyltranspeptidase / glutathione hydrolase: ggt (CGC49_02255).
* 3-Aminopropiononitrile => gamma-Glutamyl-beta-aminopropiononitrile. 3-Aminopropiononitrile + L-Glutamate <=> gamma-Glutamyl-beta-aminopropiononitrile + H2O (R03971, EC 2.3.2.2). Catalysed by gamma-glutamyltranspeptidase / glutathione hydrolase: ggt.
* Glycine <=> L-Serine. 5,10-Methylenetetrahydrofolate + Glycine + H2O <=> Tetrahydrofolate + L-Serine (R00945, EC 2.1.2.1). Catalysed by glycine hydroxymethyltransferase: glyA (CGC49_00570).
